# Cell cycle organisation > DNA replication > initiation > MCM8-9 auxiliary complex > component MCM9

Organism: Chara braunii
Source: MapMan bin assignment (PLAZA 5.0)

Genes assigned to this bin (1):
- CBR_g50446

Identifier: 13.2.2.2.2
Parent bin: Cell cycle organisation > DNA replication > initiation > MCM8-9 auxiliary complex
